Pathway: Protein export - Paracrocinitomix mangrovi
KEGG pathway crm03060
Organism: Paracrocinitomix mangrovi (Prokaryotes > Bacteria > Bacteroidota > Paracrocinitomix)
Projected from a reference pathway through KEGG orthologs, so not all of it need apply to this organism.
Class: Genetic Information Processing > Folding, sorting and degradation

Genes
* secY (K6119_06500): preprotein translocase subunit SecY [K03076]
* secE (K6119_14955): preprotein translocase subunit SecE [K03073]
* secG (K6119_07180): preprotein translocase subunit SecG [K03075]
* K6119_02300: hypothetical protein [K03072]
* secDF (K6119_04395): protein translocase subunit SecDF [K12257]
* yajC (K6119_01080): preprotein translocase subunit YajC [K03210]
* yidC (K6119_18190): membrane protein insertase YidC [K03217]
* secA (K6119_06345): preprotein translocase subunit SecA [K03070; EC 7.4.2.8]
* ffh (K6119_16935): signal recognition particle protein [K03106; EC 3.6.5.4]
* ffs (K6119_17435): signal recognition particle sRNA small type [K01983]
* ftsY (K6119_18465): signal recognition particle-docking protein FtsY [K03110]
* K6119_04400: twin-arginine translocase TatA/TatE family subunit [K03116]
* K6119_14495: twin-arginine translocase TatA/TatE family subunit [K03116]
* tatC (K6119_17545): twin-arginine translocase subunit TatC [K03118]
* K6119_06920: DUF5684 domain-containing protein [K03100; EC 3.4.21.89]
* K6119_18075: S26 family signal peptidase [K03100; EC 3.4.21.89]
* K6119_13745: signal peptidase II [K03101; EC 3.4.23.36]
